Organism: Emticicia agri. Proteins placed by automatic annotation (unreviewed entries).

Sub-pathway: L-homocysteine from S-adenosyl-L-homocysteine
Step 1 of 1: adenosylhomocysteinase (EC 3.13.2.1). Genes: ahcY (EWM59_19065, A0A4Q5LW49)
  S-adenosyl-L-homocysteine + H2O = L-homocysteine + adenosine [RHEA:21708]

Pathway: L-homocysteine biosynthesis (amino-acid biosynthesis) in Emticicia agri.
